L-arginine degradation via AST pathway in Halomonas campaniensis

Class: Amino-acid degradation. Proteins placed by automatic annotation (unreviewed entries).

Sub-pathway: L-glutamate and succinate from L-arginine
Step 2 of 5: N-succinylarginine dihydrolase (EC 3.5.3.23). Genes: astB (JI62_05260, A0A246S4E2), astB (BDK63_003405, A0A7W5PCZ9)
  N(2)-succinyl-L-arginine + 2 H2O + 2 H(+) = N(2)-succinyl-L-ornithine + 2 NH4(+) + CO2 [RHEA:19533]
Step 4 of 5: succinylglutamate-semialdehyde dehydrogenase (EC 1.2.1.71). Genes: astD (JI62_05255, A0A246S2Q9), astD (BDK63_003404, A0A7W5PC83)
  N-succinyl-L-glutamate 5-semialdehyde + NAD(+) + H2O = N-succinyl-L-glutamate + NADH + 2 H(+) [RHEA:10812]
Step 5 of 5: succinylglutamate desuccinylase (EC 3.5.1.96). Genes: astE (JI62_04680, A0A246S357), astE (BDK63_002384, A0A7W5K3X7)
  N-succinyl-L-glutamate + H2O = L-glutamate + succinate [RHEA:15169]
